MapMan bin: Protein biosynthesis > ribosome biogenesis > large ribosomal subunit (LSU) > LSU processome > pre-60S ribosomal subunit nuclear assembly > assembly factor (RPF1)
Species: Eragrostis curvula
Database: MapMan bin assignment (PLAZA 5.0)
Identifier: 17.1.2.2.1.4
Parent bin: Protein biosynthesis > ribosome biogenesis > large ribosomal subunit (LSU) > LSU processome > pre-60S ribosomal subunit nuclear assembly

Genes assigned to this bin (1):
- EJB05_46404
